EMBL GEMs Mycetocola reblochoni REB411: Methylglyoxal Metabolism
Organism: Mycetocola reblochoni REB411
3 reactions and 4 genes.
The model file names no subsystems; reactions are grouped by the subsystem or pathway that their identifiers have in BiGG, VMH, KEGG or MetaCyc, so a group may be only a fragment of its pathway.

- Dihydroxyacetone phosphate → Methylglyoxal + Phosphate in the cytosol. Methylglyoxal synthase (EC 4.2.3.3), encoded by WP_087136472.1 (can also be spontaneous).
- H+ + Methylglyoxal + Nicotinamide adenine dinucleotide phosphate - reduced → Acetol + Nicotinamide adenine dinucleotide phosphate in the cytosol. Aldose reductase (methylglyoxal) (EC 1.1.1.-), encoded by WP_087135935.1 or WP_087137059.1 or WP_087137219.1.
- H2O + Methylglyoxal → H+ + D-Lactate in the cytosol. Glyoxalase III (EC 4.2.1.130), no gene assigned.